Pathway: Pinene, camphor and geraniol degradation - Legionella lansingensis
KEGG pathway llg00907
Organism: Legionella lansingensis (Prokaryotes > Bacteria > other Gammaproteobacteria > Legionella)
Genes are placed on KEGG's reference pathway by orthology. The organism may not use every step.
Class: Metabolism > Metabolism of terpenoids and polyketides

## Reactions
* Geraniol => Geranial. Geraniol + NADP+ <=> Geranial + NADPH + H+ (R03581, EC 1.1.1.183). Catalysed by alcohol/geraniol dehydrogenase (NADP+): yahK_1 (44548918_02176).
* 3-Hydroxy-3-(4-methylpent-3-en-1-yl)glutaryl-CoA => 7-Methyl-3-oxo-6-octenoyl-CoA. 3-Hydroxy-3-(4-methylpent-3-en-1-yl)glutaryl-CoA <=> 7-Methyl-3-oxo-6-octenoyl-CoA + Acetate (R08090, EC 4.1.3.4). Catalysed by hydroxymethylglutaryl-CoA lyase: leuA_2 (44548918_02058).
* 7-Methyl-3-oxo-6-octenoyl-CoA => 5-Methylhex-4-enoyl-CoA. 7-Methyl-3-oxo-6-octenoyl-CoA + CoA <=> 5-Methylhex-4-enoyl-CoA + Acetyl-CoA (R08091, EC 2.3.1.16). Catalysed by acetyl-CoA acyltransferase: fadA (44548918_01116).
* (2E)-5-Methylhexa-2,4-dienoyl-CoA => 3-Hydroxy-5-methylhex-4-enoyl-CoA. (2E)-5-Methylhexa-2,4-dienoyl-CoA + H2O <=> 3-Hydroxy-5-methylhex-4-enoyl-CoA (R08093, EC 4.2.1.17). Catalysed by 3-hydroxyacyl-CoA dehydrogenase / enoyl-CoA hydratase / 3-hydroxybutyryl-CoA epimerase: yfcX (44548918_01189).
* 3-Hydroxy-5-methylhex-4-enoyl-CoA => 5-Methyl-3-oxo-4-hexenoyl-CoA. 3-Hydroxy-5-methylhex-4-enoyl-CoA + NAD+ <=> 5-Methyl-3-oxo-4-hexenoyl-CoA + NADH + H+ (R08094, EC 1.1.1.35). Catalysed by 3-hydroxyacyl-CoA dehydrogenase / enoyl-CoA hydratase / 3-hydroxybutyryl-CoA epimerase: yfcX.
* 5-Methyl-3-oxo-4-hexenoyl-CoA => 3-Methylcrotonyl-CoA. 5-Methyl-3-oxo-4-hexenoyl-CoA + CoA <=> 3-Methylcrotonyl-CoA + Acetyl-CoA (R08095, EC 2.3.1.16). Catalysed by acetyl-CoA acyltransferase: fadA.
* cis-2-Methyl-5-isopropylhexa-2,5-dienoyl-CoA => 3-Hydroxy-2,6-dimethyl-5-methylene-heptanoyl-CoA. cis-2-Methyl-5-isopropylhexa-2,5-dienoyl-CoA + H2O <=> 3-Hydroxy-2,6-dimethyl-5-methylene-heptanoyl-CoA (R06411, EC 4.2.1.17). Catalysed by 3-hydroxyacyl-CoA dehydrogenase / enoyl-CoA hydratase / 3-hydroxybutyryl-CoA epimerase: yfcX.
* trans-2-Methyl-5-isopropylhexa-2,5-dienoyl-CoA => 3-Hydroxy-2,6-dimethyl-5-methylene-heptanoyl-CoA. trans-2-Methyl-5-isopropylhexa-2,5-dienoyl-CoA + H2O <=> 3-Hydroxy-2,6-dimethyl-5-methylene-heptanoyl-CoA (R06412, EC 4.2.1.17). Catalysed by 3-hydroxyacyl-CoA dehydrogenase / enoyl-CoA hydratase / 3-hydroxybutyryl-CoA epimerase: yfcX.
* Nerol => cis-Citral. Nerol + NADP+ <=> cis-Citral + NADPH + H+ (R08083, EC 1.1.1.183). Catalysed by alcohol/geraniol dehydrogenase (NADP+): yahK_1.
* Links (R)-(+)-Citronellal and Citronellate. (R)-(+)-Citronellal + NAD+ + H2O <=> Citronellate + NADH + H+ (R08087, EC 1.2.1.-). Catalysed by citronellol/citronellal dehydrogenase: ycdF (44548918_01149).
* Links (S)-(-)-Citronellal and Citronellate. (S)-(-)-Citronellal + NAD+ + H2O <=> Citronellate + NADH + H+ (R08096, EC 1.2.1.-). Catalysed by citronellol/citronellal dehydrogenase: ycdF.
* Links beta-Citronellol and (R)-(+)-Citronellal. beta-Citronellol + NAD+ <=> (R)-(+)-Citronellal + NADH + H+ (R10125, EC 1.1.1.-). Catalysed by citronellol/citronellal dehydrogenase: ycdF.
* Links (-)-Citronellol and (S)-(-)-Citronellal. (-)-Citronellol + NAD+ <=> (S)-(-)-Citronellal + NADH + H+ (R10126, EC 1.1.1.-). Catalysed by citronellol/citronellal dehydrogenase: ycdF.
